NAD biosynthesis in Sideroxyarcus emersonii MIZ01

Genome GCF_021654335.1 (Betaproteobacteria); 6 of 9 orthologous groups present.

- NadB, Aspartate oxidase (COG0029; EC 1.4.3.16): L6418_RS08340 (WP_269807799.1, 529 aa)
  L-aspartate + O2 = iminosuccinate + H2O2
- NadA, Quinolinate synthase (COG0379; EC 2.5.1.72): L6418_RS04505 (WP_237248277.1, 365 aa)
  iminosuccinate + dihydroxyacetone phosphate = quinolinate + phosphate + 2 H2O + H(+)
- NadC, Nicotinate-nucleotide pyrophosphorylase (COG0157; EC 2.4.2.19): L6418_RS09495 (WP_237246682.1, 281 aa)
  nicotinate beta-D-ribonucleotide + CO2 + diphosphate = quinolinate + 5-phospho-alpha-D-ribose 1-diphosphate + 2 H(+)
- NadD, Nicotinate mononucleotide adenylyltransferase (COG1057; EC 2.7.7.18): L6418_RS12340 (WP_237247221.1, 221 aa)
  nicotinate beta-D-ribonucleotide + ATP + H(+) = deamido-NAD(+) + diphosphate
- NadE, NAD+ synthase (COG0171; EC 6.3.1.5): L6418_RS07070 (WP_237246222.1, 534 aa)
  deamido-NAD(+) + NH4(+) + ATP = AMP + diphosphate + NAD(+) + H(+)
- PncC, Nicotinamide mononucleotide deamidase (COG1546; EC 3.5.1.42): L6418_RS09090 (WP_237246608.1, 163 aa)
  beta-nicotinamide D-ribonucleotide + H2O = nicotinate beta-D-ribonucleotide + NH4(+)
Not found in this genome: PncB (COG1488), NadR (COG1056), NadR3 (COG3172)
